Organism: Mus musculus
Source: Rat Genome Database disease ontology annotations
Evidence codes: ISO sequence orthology

Genes annotated directly (1):
- Cep104 (centrosomal protein 104): ISO from OMIM; ISO from ClinVar PMID:25741868

Disease: autosomal recessive intellectual developmental disorder 77
An autosomal recessive intellectual developmental disorder that is characterized by global developmental delay with variably impaired cognitive development apparent from infancy and that has material basis in homozygous mutation in the CEP104 gene on chromosome 1p36.
Identifier: DOID:0081236
Synonyms: MRT77
Parent terms: is a autosomal recessive intellectual developmental disorder
